Organism: Corynebacterium deserti GIMN1.010. Proteins placed by automatic annotation (unreviewed entries).

Sub-pathway: glycine from L-serine
Step 1 of 1: glycine hydroxymethyltransferase (EC 2.1.2.1). Genes: glyA (CDES_04855, A0A0M3Q9D1)
  (6R)-5,10-methylene-5,6,7,8-tetrahydrofolate + glycine + H2O = (6S)-5,6,7,8-tetrahydrofolate + L-serine [RHEA:15481]

Pathway: glycine biosynthesis (amino-acid biosynthesis) in Corynebacterium deserti GIMN1.010.
